Pentose phosphate pathway in Shigella flexneri 2a 301

Genome GCF_000006925.2 (Gammaproteobacteria); 7 of 8 orthologous groups present.

- Zwf, Glucose-6-phosphate dehydrogenase (COG0364; EC 1.1.1.49): SF1862 (YP_004797676.1, 491 aa)
- Pgl, 6-phosphogluconolactonase (COG0363; EC 3.1.1.31): SF0615 (NP_706546.1, 266 aa), SF3177 (NP_708939.1, 251 aa), SF3739 (NP_709477.1, 240 aa)
- Gnd, 6-phosphogluconate dehydrogenase (COG0362; EC 1.1.1.44): SF2091 (NP_707923.1, 468 aa)
- Rpe, Ribulose-5-phosphate 3-epimerase (COG0036; EC 5.1.3.1): SF3404 (NP_709159.1, 225 aa)
- RpiA, Ribose 5-phosphate isomerase A (COG0120; EC 5.3.1.6): SF2899 (NP_708676.2, 219 aa)
- TktA, Transketolase (COG0021; EC 2.2.1.1): SF2507 (NP_708304.2, 667 aa), SF2925 (NP_708699.2, 663 aa)
- TalB, Transaldolase (COG0176; EC 2.2.1.2): SF0009 (NP_705968.2, 317 aa), SF0775 (NP_706702.3, 244 aa), SF2506 (NP_708303.1, 316 aa)
Not found in this genome: RpiB (COG0698)
